A KEGG organism pathway
Organism: Burkholderia mallei NCTC 10247 (Prokaryotes > Bacteria > Betaproteobacteria > Burkholderia)
Genes are placed on KEGG's reference pathway by orthology. The organism may not use every step.

Reactions:
Palmitoyl-CoA => Hexadecanoic acid. Palmitoyl-CoA + H2O <=> CoA + Hexadecanoic acid (R01274, EC 3.1.2.2, 3.1.2.-). Catalysed by acyl-CoA thioesterase I: BM44_1891; acyl-CoA thioesterase: BM44_875.
Stearoyl-CoA => Oleoyl-CoA. Stearoyl-CoA + 2 Ferrocytochrome b5 + Oxygen + 2 H+ <=> Oleoyl-CoA + 2 Ferricytochrome b5 + 2 H2O (R02222, EC 1.14.19.1). Catalysed by stearoyl-CoA desaturase (Delta-9 desaturase): BM44_1122.
Palmitoyl-CoA => Palmitoleoyl-CoA. Palmitoyl-CoA + 2 Ferrocytochrome b5 + Oxygen + 2 H+ <=> Palmitoleoyl-CoA + 2 Ferricytochrome b5 + 2 H2O (R12173, EC 1.14.19.1). Catalysed by stearoyl-CoA desaturase (Delta-9 desaturase): BM44_1122.

This pathway is Biosynthesis of unsaturated fatty acids - Burkholderia mallei NCTC 10247.
KEGG pathway bmaz01040
Class: Metabolism > Lipid metabolism
